A KEGG organism pathway
Organism: Companilactobacillus zhachilii (Prokaryotes > Bacteria > Bacilli > Companilactobacillus)
Genes are placed on KEGG's reference pathway by orthology. The organism may not use every step.

## Genes
- mutS (D1B17_03135): DNA mismatch repair protein MutS [K03555]
- D1B17_03215: endonuclease MutS2 [K07456]
- mutL (D1B17_03140): DNA mismatch repair endonuclease MutL [K03572]
- D1B17_00080: hypothetical protein [K03657; EC 5.6.2.4]
- D1B17_02000: ATP-dependent DNA helicase [K03657; EC 5.6.2.4]
- D1B17_03880: ATP-dependent helicase [K03657; EC 5.6.2.4]
- pcrA (D1B17_09825): DNA helicase PcrA [K03657; EC 5.6.2.4]
- D1B17_07700: exodeoxyribonuclease VII large subunit [K03601; EC 3.1.11.6]
- D1B17_07695: exodeoxyribonuclease VII small subunit [K03602; EC 3.1.11.6]
- recJ (D1B17_07240): single-stranded-DNA-specific exonuclease RecJ [K07462; EC 3.1.-.-]
- ssb (D1B17_07130): single-stranded DNA-binding protein [K03111]
- ssb (D1B17_12665): single-stranded DNA-binding protein [K03111]
- D1B17_05625: DNA polymerase III subunit alpha [K02337; EC 2.7.7.7]
- D1B17_07335: PolC-type DNA polymerase III [K03763; EC 2.7.7.7]
- dnaN (D1B17_12695): DNA polymerase III subunit beta [K02338; EC 2.7.7.7]
- dnaX (D1B17_02950): DNA polymerase III subunit gamma/tau [K02343; EC 2.7.7.7]
- holA (D1B17_05175): DNA polymerase III subunit delta [K02340; EC 2.7.7.7]
- D1B17_02980: DNA polymerase III subunit delta' [K02341; EC 2.7.7.7]
- D1B17_03565: exonuclease [K02342; EC 2.7.7.7]
- ligA (D1B17_09820): NAD-dependent DNA ligase LigA [K01972; EC 6.5.1.2]
- D1B17_01485: DNA adenine methylase [K06223; EC 2.1.1.72]

The pathway described above: Mismatch repair - Companilactobacillus zhachilii
KEGG pathway lzh03430
Class: Genetic Information Processing > Replication and repair
